# Cadherin signaling - Globicephala melas (long-finned pilot whale)
KEGG pathway gmf04519
Organism: Globicephala melas (long-finned pilot whale) (Eukaryotes > Animals > Mammals > Artiodactyla)
The steps and any description are KEGG's general ones. This genome's genes are matched to them by orthology.

[Interactions and regulation (reference wiring, genes placed by orthology)]
* Key: -> activation, -| inhibition, => induced expression, =| repressed expression, --- binding, -+- dissociation, ..> indirect effect, -/- lost interaction, ... state change.
* the complex of WASF1 + ABI2 + BRK1 + NCKAP1/NCKAP1L + CYFIP2/CYFIP1 -> ARPC5 group (ARPC5, ARPC4, ARPC1B, ARPC1A, ACTR3, ACTR3B, ACTR2, ARPC2, 115859105 [ARPC5], 115855267 [ARPC3])
* ARPC5 group -> ACTG1/ACTB/115856409 [ACTB_G1]
* WNT16 group (WNT16, WNT4, WNT1, WNT2, WNT2B, WNT3A, WNT3, WNT5B, WNT5A, WNT6, WNT7A, WNT7B, WNT8B, WNT8A, WNT10B, WNT10A, WNT11, WNT9A, WNT9B) -> the complex of LRP5/LRP6 + FZD10 group (FZD10, FZD9, FZD2, FZD8, FZD5, FZD3, FZD7, FZD1, FZD4, FZD6)
* the complex of LRP5/LRP6 + FZD10 group -> DVL3/DVL2/DVL1
* DVL3/DVL2/DVL1 -| the complex of GSK3B + AXIN1/AXIN2 + APC2/APC
* CDH2 group (CDH2, CDH3, CDH4, CDH5, CDH7, CDH11, CDH12, CDH15, CDH16, CDH1) -+- CTNND1/CTNND2; CTNNB1
* CTNND1/CTNND2 -> VAV2/VAV3/VAV1
* CTNND1/CTNND2 -| RHOA
* VAV2/VAV3/VAV1 -> CDC42; RAC1/RAC2
* RHOA -> ROCK1/ROCK2
* ROCK1/ROCK2 -> CHUK/IKBKB/IKBKG (indirect effect)
* CHUK/IKBKB/IKBKG phosphorylates NFKBIA
* NFKBIA -+- the complex of NFKB1 + RELA
* CTNNB1 -> CTNNB1 (indirect effect)
* CTNNB1 -+- CTNNA2/CTNNA3/CTNNA1
* CTNNB1 -> the complex of LEF1/TCF7/TCF7L2 + CREBBP/EP300
* CTNNA2/CTNNA3/CTNNA1 -| CHUK/IKBKB/IKBKG
* GSK3B -| CTNNB1 (phosphorylation)
* the complex of 115849874 [PCDHA] + PCDHB3/115844225 [PCDHB]/115850597 [PCDHB] -| PTK2B; PTK2
* PTK2B -| RAC1/RAC2
* PTK2B -| GSK3B (phosphorylation)
* RAC1/RAC2 -> WASF1
* AXIN1/AXIN2 -> the complex of GSK3B + APC2/APC + CSNK1A1
* PPP1R1B -| PPP1CA/PPP1CB/PPP1CC
* CDH2 group --- CTNNB1; JUP; CTNND1/CTNND2
* CDH2 group -> EGFR/ERBB2; FGFR1; MET; FLT4/KDR; IGF1R; PDGFRA/PDGFRB
* CTNND1/CTNND2 -> ARHGAP35
* ARHGAP35 -| RHOA
* JUP --- CTNNA2/CTNNA3/CTNNA1
* CTNNA2/CTNNA3/CTNNA1 --- LIMD1/AJUBA/WTIP; ACTG1/ACTB/115856409 [ACTB_G1]; FMN1 group (FMN1, AFDN, LIMA1, VCL, ACTN1, ACTN4)
* CTNNA2/CTNNA3/CTNNA1 -> the complex of WWC1 + NF2
* LIMD1/AJUBA/WTIP -> the complex of TEAD1 group (TEAD1, TEAD4, TEAD3, TEAD2, 115843345 [TEAD]) + YAP1 (indirect effect)
* LIMD1/AJUBA/WTIP -| the complex of LATS1/LATS2 + MOB1A/MOB1B
* the complex of LATS1/LATS2 + MOB1A/MOB1B -| the complex of TEAD1 group + YAP1 (phosphorylation)
* FMN1 group --- ACTG1/ACTB/115856409 [ACTB_G1]
* CTNNB1 --- CTNNA2/CTNNA3/CTNNA1
* WWC1 -> the complex of LATS1/LATS2 + MOB1A/MOB1B
* NF2 -> SAV1
* SAV1 -> LATS1/LATS2 (phosphorylation)
* PCDH20 group (PCDH20, PCDH7, PCDH1, PCDH9, PCDH11X) -| PPP1CA/PPP1CB/PPP1CC; CTNNB1
* PCDH17 group (PCDH17, PCDH19, PCDH12, PCDH18, PCDH10, 115839055 [PCDH12_17_18], 115839069 [PCDH12_17_18]) -> the complex of GSK3B + APC2/APC + CSNK1A1 (indirect effect)
* PCDH17 group -> TAOK3/TAOK1/TAOK2
* PCDH17 group --- CDH2/CDH11
* TAOK3/TAOK1/TAOK2 -> MAP2K3 (phosphorylation)
* MAP2K3 -> MAPK11 group (MAPK11, MAPK12, MAPK13, MAPK14) (phosphorylation)
* MAPK11 group -> the complex of CDH2 + PCDH17 group + TAOK3/TAOK1/TAOK2
* EGFR/ERBB2 -> RRAS2 group (RRAS2, MRAS, HRAS, KRAS, NRAS, RRAS) (indirect effect)
* RRAS2 group -> RAF1
* RAF1 -> MAP2K1/MAP2K2 (phosphorylation)
* MAP2K1/MAP2K2 -> MAPK1/MAPK3 (phosphorylation)
* PCDH17 group --- CDH2; the complex of WASF1 + ABI2 + BRK1 + NCKAP1/NCKAP1L + CYFIP2/CYFIP1
* the complex of WASF1 + ABI2 + BRK1 + NCKAP1/NCKAP1L + CYFIP2/CYFIP1 -> ARPC5 group
* ACTG1/ACTB/115856409 [ACTB_G1] -> CDH2; GABRR1 group (GABRR1, GABRR2, GABRR3, GABRA1, GABRA6, GABRA3, GABRA5, GABRA2, GABRA4, GABRB2, GABRB3, GABRB1, GABRD, GABRE, GABRG2, GABRG3, GABRG1, GABRP, GABRQ) (indirect effect)
* PCDH17 group --- GABRR1 group
* DSG1 --- ERBIN
* ERBIN -| SHOC2
* SHOC2 -> RRAS2 group
* PKP2 -> YAP1 (indirect effect)
* PCDH15 --- the complex of LHFPL3 group (LHFPL3, LHFPL1, LHFPL4, LHFPL2, LHFPL5, LHFPL6) + TMIE + TMC6 group (TMC6, TMC8, TMC7, TMC5, TMC2, TMC4, TMC1, TMC3) + CIB2
* USH1C/USH1G --- MYO1B group (MYO1B, MYO1H, MYO1C, MYO1D, MYO1A, MYO1G, MYO1E, MYO1F, MYO7A)
* WNT16 group -> the complex of LRP5/LRP6 + FZD10 group
* the complex of LRP5/LRP6 + FZD10 group -> CTNNB1 (indirect effect)
* CTNNB1 -> the complex of LEF1/TCF7/TCF7L2 + CREBBP/EP300
* the complex of DSG1/DSG2/DSG3 + 115863558 [DSC2]/115863557 [DSC3] --- the complex of PKP3/PKP2 + DSP + JUP
* the complex of DSG1/DSG2/DSG3 + 115863558 [DSC2]/115863557 [DSC3] -> GJA1/115848110 [GJA1]; SCN3B group (SCN3B, SCN1B, SCN2B, SCN4B, SCN5A) (indirect effect)
* the complex of PKP3/PKP2 + DSP + JUP --- DES/VIM
* JUP -| CTNNB1
* DCHS1/115839520 [DCHS1_2] --- FAT4
* FAT4 --- AMOTL2/AMOTL1; the complex of MPDZ + PALS1; ATN1/RERE
* CELSR3/CELSR2/CELSR1 --- the complex of CELSR3/CELSR2/CELSR1 + VANGL2/VANGL1
* FAT2/FAT3 --- ATN1/RERE; ABI2 group (ABI2, NCKAP1, NCKAP1L, CYFIP2, CYFIP1, BRK1, WASF1); ENAH/VASP
* VANGL2/VANGL1 -> PRICKLE1 group (PRICKLE1, PRICKLE3, PRICKLE2, PRICKLE4)
* WNT5B/WNT5A/WNT11 -> the complex of CELSR3/CELSR2/CELSR1 + FZD10 group
* the complex of CELSR3/CELSR2/CELSR1 + FZD10 group -> the complex of DVL3/DVL2/DVL1 + ANKRD6
* the complex of DVL3/DVL2/DVL1 + ANKRD6 -> DAAM1/DAAM2
* the complex of DVL3/DVL2/DVL1 + ANKRD6 -> RAC1/RAC2 (indirect effect)
* DAAM1/DAAM2 -+- RHOA
* RHOA -> MAPK9/MAPK10/MAPK8 (indirect effect)
* RAC1/RAC2 -> MAPK9/MAPK10/MAPK8 (indirect effect)

[Genes]
* WNT2 (115853874): (RefSeq) protein Wnt-2 [K00182]
* WNT2B (115859751): (RefSeq) protein Wnt-2b [K00182]
* WNT3A (115846197): (RefSeq) protein Wnt-3a [K00312]
* WNT3 (115849112): (RefSeq) proto-oncogene Wnt-3 [K00312]
* WNT4 (115863090): (RefSeq) protein Wnt-4 isoform X2 [K00408]
* WNT5B (115841098): (RefSeq) protein Wnt-5b [K00444]
* WNT5A (115858990): (RefSeq) protein Wnt-5a isoform X3 [K00444]
* WNT6 (115846343): (RefSeq) protein Wnt-6 [K00445]
* WNT7A (115848671): (RefSeq) protein Wnt-7a [K00572]
* WNT7B (115852669): (RefSeq) protein Wnt-7b isoform X1 [K00572]
* WNT8B (115857712): (RefSeq) protein Wnt-8b [K00714]
* WNT8A (115860090): (RefSeq) protein Wnt-8a isoform X1 [K00714]
* WNT9A (115846198): (RefSeq) protein Wnt-9a [K01064]
* WNT9B (115849116): (RefSeq) protein Wnt-9b [K01064]
* WNT10B (115841371): (RefSeq) protein Wnt-10b [K01357]
* WNT10A (115846281): (RefSeq) protein Wnt-10a [K01357]
* WNT11 (115841762): (RefSeq) protein Wnt-11 [K01384]
* WNT16 (115853886): (RefSeq) protein Wnt-16 [K01558]
* APC2 (115846705): adenomatosis polyposis coli protein [K02085]
* APC (115860246): adenomatosis polyposis coli protein [K02085]
* CTNNB1 (115846904): catenin beta 1 [K02105]
* AXIN1 (115861489): axin 1 [K02157]
* FZD2 (115848315): frizzled 2 [K02235]
* FZD3 (115864940): frizzled 3 [K02329]
* DVL3 (115856118): segment polarity protein dishevelled [K02353]
* DVL2 (115856123): segment polarity protein dishevelled [K02353]
* DVL1 (115866317): segment polarity protein dishevelled [K02353]
* FZD4 (115841691): frizzled 4 [K02354]
* FZD8 (115842327): frizzled 5/8 [K02375]
* FZD5 (115851464): frizzled 5/8 [K02375]
* FZD6 (115856634): frizzled 6 [K02376]
* FZD7 (115852038): frizzled 1/7 [K02432]
* FZD1 (115853716): frizzled 1/7 [K02432]
* NFKB1 (115846416): nuclear factor NF-kappa-B p105 subunit [K02580]
* TCF7 (115860129): transcription factor 7 [K02620]
* HRAS (115849552): (RefSeq) GTPase HRas isoform X1 [K02833]
* FZD10 (115855164): frizzled 9/10 [K02842]
* FZD9 (115861310): frizzled 9/10 [K02842]
* LRP5 (115840427): (RefSeq) low-density lipoprotein receptor-related protein 5 isoform X1 [K03068]
* LRP6 (115844407): (RefSeq) low-density lipoprotein receptor-related protein 6 isoform X1 [K03068]
* GSK3B (115853832): glycogen synthase kinase 3 beta [K03083; EC 2.7.11.26]
* WNT1 (115841250): (RefSeq) proto-oncogene Wnt-1 [K03209]
* EGFR (115860975): epidermal growth factor receptor [K04361; EC 2.7.10.1]
* FGFR1 (115840502): (RefSeq) fibroblast growth factor receptor 1 isoform X4 [K04362; EC 2.7.10.1]
* PDGFRA (115865632): platelet-derived growth factor receptor alpha [K04363; EC 2.7.10.1]
* RAF1 (115844121): RAF proto-oncogene serine/threonine-protein kinase [K04366; EC 2.7.11.1]
* MAP2K1 (115862891): mitogen-activated protein kinase kinase 1 [K04368; EC 2.7.12.2]
* MAP2K2 (115865036): mitogen-activated protein kinase kinase 2 [K04369; EC 2.7.12.2]
* MAPK1 (115841907): mitogen-activated protein kinase 1/3 [K04371; EC 2.7.11.24]
* MAPK3 (115861165): mitogen-activated protein kinase 1/3 [K04371; EC 2.7.11.24]
* AXIN2 (115842748): axin 2 [K04385]
* RAC1 (115846836): (RefSeq) ras-related C3 botulinum toxin substrate 1 [K04392]
* CDC42 (115863100): (RefSeq) cell division control protein 42 homolog isoform X1 [K04393]
* TAOK3 (115855297): thousand and one amino acid protein kinase [K04429; EC 2.7.11.1]
* TAOK1 (115856026): thousand and one amino acid protein kinase [K04429; EC 2.7.11.1]
* TAOK2 (115861173): thousand and one amino acid protein kinase [K04429; EC 2.7.11.1]
* MAP2K3 (115855723): mitogen-activated protein kinase kinase 3 [K04432; EC 2.7.12.2]
* MAPK9 (115846189): mitogen-activated protein kinase 8/9/10 (c-Jun N-terminal kinase) [K04440; EC 2.7.11.24]
* MAPK10 (115847309): mitogen-activated protein kinase 8/9/10 (c-Jun N-terminal kinase) [K04440; EC 2.7.11.24]
* MAPK8 (115847633): mitogen-activated protein kinase 8/9/10 (c-Jun N-terminal kinase) [K04440; EC 2.7.11.24]
* MAPK11 (115852631): p38 MAP kinase [K04441; EC 2.7.11.24]
* MAPK12 (115852632): p38 MAP kinase [K04441; EC 2.7.11.24]
* MAPK13 (115860778): p38 MAP kinase [K04441; EC 2.7.11.24]
* MAPK14 (115860779): p38 MAP kinase [K04441; EC 2.7.11.24]
* CHUK (115857890): inhibitor of nuclear factor kappa-B kinase subunit alpha [K04467; EC 2.7.11.10]
* TCF7L2 (115844969): transcription factor 7-like 2 [K04491]
* LEF1 (115857233): lymphoid enhancer-binding factor 1 [K04492]
* CREBBP (115848108): E1A/CREB-binding protein [K04498; EC 2.3.1.48]
* EP300 (115852753): E1A/CREB-binding protein [K04498; EC 2.3.1.48]
* PSEN1 (115839678): presenilin 1 [K04505; EC 3.4.23.-]
* VANGL2 (115844659): vang-like [K04510]
* VANGL1 (115859794): vang-like [K04510]
* PRICKLE1 (115841429): prickle [K04511]
* PRICKLE3 (115847167): prickle [K04511]
* PRICKLE2 (115859057): prickle [K04511]
* PRICKLE4 (115860699): prickle [K04511]
* DAAM1 (115852349): dishevelled associated activator of morphogenesis [K04512]
* DAAM2 (115860724): dishevelled associated activator of morphogenesis [K04512]
* RHOA (115858857): (RefSeq) transforming protein RhoA [K04513]
* ROCK1 (115845059): Rho-associated protein kinase 1 [K04514; EC 2.7.11.39]
* PSEN2 (115859481): presenilin 2 [K04522; EC 3.4.23.-]
* CELSR1 (115852656): cadherin EGF LAG seven-pass G-type receptor 1 [K04600]
* CELSR2 (115859683): cadherin EGF LAG seven-pass G-type receptor 2 [K04601]
* CELSR3 (115858826): cadherin EGF LAG seven-pass G-type receptor 3 [K04602]
* NFKBIA (115852219): (RefSeq) NF-kappa-B inhibitor alpha [K04734]
* RELA (115840531): transcription factor p65 [K04735]
* SCN5A (115846912): voltage-gated sodium channel type V alpha [K04838]
* SCN1B (115862641): voltage-gated sodium channel type I beta [K04845]
* SCN2B (115842764): voltage-gated sodium channel type II beta [K04846]
* SCN3B (115843611): voltage-gated sodium channel type III beta [K04847]
* SCN4B (115842758): voltage-gated sodium channel type IV beta [K04848]
* ERBB2 (115843743): receptor tyrosine-protein kinase erbB-2 [K05083; EC 2.7.10.1]
* IGF1R (115861920): insulin-like growth factor 1 receptor [K05087; EC 2.7.10.1]
* PDGFRB (115840755): platelet-derived growth factor receptor beta [K05089; EC 2.7.10.1]
* FLT4 (115846214): FMS-like tyrosine kinase 4 [K05097; EC 2.7.10.1]
* KDR (115865640): kinase insert domain protein receptor [K05098; EC 2.7.10.1]
* MET (115853870): proto-oncogene tyrosine-protein kinase Met [K05099; EC 2.7.10.1]
* RYK (115862073): RYK receptor-like tyrosine kinase [K05128; EC 2.7.10.1]
* GABRA1 (115844263): gamma-aminobutyric acid receptor subunit alpha [K05175]
* GABRA6 (115844269): gamma-aminobutyric acid receptor subunit alpha [K05175]
* GABRA3 (115847286): gamma-aminobutyric acid receptor subunit alpha [K05175]
* GABRA5 (115861952): gamma-aminobutyric acid receptor subunit alpha [K05175]
* GABRA2 (115865727): gamma-aminobutyric acid receptor subunit alpha [K05175]
* GABRA4 (115865728): gamma-aminobutyric acid receptor subunit alpha [K05175]
* GABRB2 (115844287): gamma-aminobutyric acid receptor subunit beta [K05181]
* GABRB3 (115861901): gamma-aminobutyric acid receptor subunit beta [K05181]
* GABRB1 (115865604): gamma-aminobutyric acid receptor subunit beta [K05181]
* GABRD (115858239): gamma-aminobutyric acid receptor subunit delta [K05184]
* GABRE (115847292): gamma-aminobutyric acid receptor subunit epsilon [K05185]
* GABRG2 (115844275): gamma-aminobutyric acid receptor subunit gamma [K05186]
* GABRG3 (115861902): gamma-aminobutyric acid receptor subunit gamma [K05186]
* GABRG1 (115865601): gamma-aminobutyric acid receptor subunit gamma [K05186]
* GABRP (115838731): gamma-aminobutyric acid receptor subunit pi [K05189]
* GABRR1 (115854844): gamma-aminobutyric acid receptor subunit rho [K05190]
* GABRR2 (115854845): gamma-aminobutyric acid receptor subunit rho [K05190]
* GABRR3 (115855673): gamma-aminobutyric acid receptor subunit rho [K05190]
* GABRQ (115847300): gamma-aminobutyric acid receptor subunit theta [K05192]
* ATN1 (115841009): atrophin-1 (dentatorubral-pallidoluysian atrophy protein) [K05626]
* RERE (115865116): arginine-glutamic acid dipeptide repeats protein [K05628]
* CDH1 (115856898): cadherin 1, type 1, E-cadherin [K05689]
* CTNND1 (115849831): catenin (cadherin-associated protein), delta 1 [K05690]
* CTNNA2 (115842527): catenin alpha [K05691]
* CTNNA3 (115856285): catenin alpha [K05691]
* CTNNA1 (115860067): catenin alpha [K05691]
* ACTG1 (115845336): actin beta/gamma 1 [K05692]
* ACTB (115847114): actin beta/gamma 1 [K05692]
* 115856409: actin beta/gamma 1 [K05692]
* ACTN1 (115852438): (RefSeq) alpha-actinin-1 isoform X3 [K05699]
* ACTN4 (115862474): (RefSeq) alpha-actinin-4 isoform X2 [K05699]
* VCL (115856396): vinculin [K05700]
* AFDN (115851239): afadin [K05702]
* PTK2 (115863277): focal adhesion kinase 1 [K05725; EC 2.7.10.2]
* VAV2 (115842934): guanine nucleotide exchange factor VAV [K05730]
* VAV3 (115859659): guanine nucleotide exchange factor VAV [K05730]
* VAV1 (115865111): guanine nucleotide exchange factor VAV [K05730]
* ARHGAP35 (115862255): (RefSeq) rho GTPase-activating protein 35 [K05732]
* ENAH (115859453): enabled [K05746]
* CYFIP2 (115840823): cytoplasmic FMR1 interacting protein [K05749]
* CYFIP1 (115843868): cytoplasmic FMR1 interacting protein [K05749]
* NCKAP1 (115849261): NCK-associated protein 1 [K05750]
* NCKAP1L (115858638): NCK-associated protein 1 [K05750]
* ABI2 (115851825): abl interactor 2 [K05751]
* BRK1 (115844042): chromosome 3 open reading frame 10 [K05752]
* WASF1 (115866933): WAS protein family, member 1 [K05753]
* ARPC5 (115848441): (RefSeq) actin-related protein 2/3 complex subunit 5 [K05754]
* 115859105: actin-related protein 2/3 complex subunit 5-like protein [K05754]
* ARPC4 (115844057): (RefSeq) actin-related protein 2/3 complex subunit 4 [K05755]
* 115855267: actin-related protein 2/3 complex subunit 3 isoform X4 [K05756]
* ARPC1B (115846806): (RefSeq) actin-related protein 2/3 complex subunit 1B [K05757]
* ARPC1A (115846807): (RefSeq) actin-related protein 2/3 complex subunit 1A [K05757]
* ARPC2 (115849588): (RefSeq) actin-related protein 2/3 complex subunit 2 [K05758]
* PTK2B (115864923): focal adhesion kinase 2 [K05871; EC 2.7.10.2]
* PALS1 (115852416): MAGUK p55 subfamily member 5 [K06091]
* MPDZ (115863895): multiple PDZ domain protein [K06095]
* AMOTL2 (115862071): angiomotin like [K06104]
* AMOTL1 (115867519): angiomotin like [K06104]
* PSENEN (115862650): presenilin enhancer 2 [K06170]
* NCSTN (115844766): nicastrin [K06171]
* APH1A (115846936): gamma-secretase subunit APH-1 [K06172]
* APH1B (115864835): gamma-secretase subunit APH-1 [K06172]
* PPP1CA (115840460): serine/threonine-protein phosphatase PP1 catalytic subunit [K06269; EC 3.1.3.16]
* PPP1CB (115854172): serine/threonine-protein phosphatase PP1 catalytic subunit [K06269; EC 3.1.3.16]
* PPP1CC (115855278): serine/threonine-protein phosphatase PP1 catalytic subunit [K06269; EC 3.1.3.16]
* VASP (115862293): vasodilator-stimulated phosphoprotein [K06274]
* CDH5 (115856975): cadherin 5, type 2, VE-cadherin [K06533]
* YWHAE (115855997): 14-3-3 protein epsilon [K06630]
* MOB1A (115864123): MOB kinase activator 1 [K06685]
* MOB1B (115864301): MOB kinase activator 1 [K06685]
* ADAM10 (115864793): disintegrin and metalloproteinase domain-containing protein 10 [K06704; EC 3.4.24.81]
* CDH2 (115863556): cadherin 2, type 1, N-cadherin [K06736]
* CDH3 (115856899): cadherin 3, type 1, P-cadherin [K06796]
* CDH4 (115844507): cadherin 4, type 1, R-cadherin [K06797]
* CDH7 (115859320): cadherin 7, type 2 [K06799]
* CDH11 (115856984): cadherin 11, type 2, OB-cadherin [K06803]
* CDH12 (115853237): cadherin 12, type 2, N-cadherin 2 [K06804]
* CDH15 (115848624): cadherin 15, M-cadherin [K06809]
* CDH16 (115857007): cadherin 16, KSP-cadherin [K06810]
* IKBKB (115840814): inhibitor of nuclear factor kappa-B kinase subunit beta [K07209; EC 2.7.11.10]
* IKBKG (115850280): inhibitor of nuclear factor kappa-B kinase subunit gamma [K07210]
* 115848110: gap junction alpha-1 protein [K07372]
* GJA1 (115851495): gap junction alpha-1 protein [K07372]
* DSG1 (115863563): desmoglein 1 [K07596]
* DSG2 (115863565): desmoglein 2 [K07597]
* DSG3 (115863566): desmoglein 3 [K07598]
* 115863558: desmocollin 2 [K07601]
* 115863557: desmocollin 3 [K07602]
* VIM (115840005): vimentin [K07606]
* DES (115839504): desmin [K07610]
* KRAS (115839163): (RefSeq) GTPase KRas isoform X2 [K07827]
* NRAS (115859783): (RefSeq) GTPase NRas [K07828]
* RRAS (115849077): Ras-related protein R-Ras [K07829]
* RRAS2 (115839593): Ras-related protein R-Ras2 [K07830]
* MRAS (115862055): Ras-related protein M-Ras [K07831]
* RAC2 (115852838): Ras-related C3 botulinum toxin substrate 2 [K07860]
* LATS1 (115851333): serine/threonine-protein kinase LATS1/2 [K08791; EC 2.7.11.1]
* LATS2 (115866805): serine/threonine-protein kinase LATS1/2 [K08791; EC 2.7.11.1]
* CSNK1A1 (115847480): casein kinase 1, alpha [K08957; EC 2.7.11.1]
* TEAD1 (115839578): transcriptional enhancer factor [K09448]
* TEAD4 (115841074): transcriptional enhancer factor [K09448]
* 115843345: transcriptional enhancer factor [K09448]
* TEAD3 (115860786): transcriptional enhancer factor [K09448]
* TEAD2 (115862167): transcriptional enhancer factor [K09448]
* JUP (115843561): junction plakoglobin [K10056]
* MYO1B (115852831): (RefSeq) unconventional myosin-Ib isoform X1 [K10356]
* MYO1H (115855398): (RefSeq) unconventional myosin-Ih isoform X1 [K10356]
* MYO1C (115855994): (RefSeq) unconventional myosin-Ic isoform X1 [K10356]
* MYO1D (115856105): (RefSeq) unconventional myosin-Id isoform X1 [K10356]
* MYO1A (115858574): (RefSeq) unconventional myosin-Ia isoform X1 [K10356]
* MYO1G (115860953): (RefSeq) unconventional myosin-Ig isoform X1 [K10356]
* MYO1E (115864801): (RefSeq) unconventional myosin-Ie [K10356]
* MYO1F (115865163): (RefSeq) unconventional myosin-If [K10356]
* MYO7A (115841748): (RefSeq) unconventional myosin-VIIa [K10359]
* FMN1 (115845846): formin 1 [K10367]
* DSP (115866170): desmoplakin [K10381]
* PKP2 (115839105): plakophilin 2 [K12642]
* ERBIN (115846038): erbb2-interacting protein [K12796]
* PPP1R1B (115843731): protein phosphatase 1 regulatory subunit 1B [K15494]
* YWHAB (115845541): 14-3-3 protein beta/theta/zeta [K16197]
* YWHAQ (115846044): 14-3-3 protein beta/theta/zeta [K16197]
* YWHAZ (115856610): 14-3-3 protein beta/theta/zeta [K16197]
* YWHAH (115855508): 14-3-3 protein eta [K16198]
* YWHAG (115861328): 14-3-3 protein gamma [K16198]
* 115849874: protocadherin alpha [K16493]
* 115844225: protocadherin beta-14 isoform X1 [K16494]
* 115850597: protocadherin beta-18-like [K16494]
* PCDHB3 (115850764): protocadherin beta-3 [K16494]
* PCDH20 (115839038): protocadherin delta 1 [K16498]
* PCDH7 (115839928): protocadherin delta 1 [K16498]
* PCDH1 (115844248): protocadherin delta 1 [K16498]
* PCDH9 (115844989): protocadherin delta 1 [K16498]
* PCDH11X (115846747): protocadherin delta 1 [K16498]
* PCDH17 (115839046): protocadherin 12/17/18, delta 2 [K16499]
* 115839055: protocadherin 12/17/18, delta 2 [K16499]
* 115839069: protocadherin 12/17/18, delta 2 [K16499]
* PCDH19 (115843955): protocadherin 12/17/18, delta 2 [K16499, K28837]
* PCDH12 (115844220): protocadherin 12/17/18, delta 2 [K16499]
* PCDH18 (115863739): protocadherin 12/17/18, delta 2 [K16499]
* PCDH10 (115863765): protocadherin 12/17/18, delta 2 [K16499]
* PCDH15 (115858015): protocadherin-15 [K16500]
* FAT2 (115840787): protocadherin Fat 1/3 [K16506]
* FAT3 (115867541): protocadherin Fat 1/3 [K16506]
* 115839520: protocadherin-16/23 [K16507]
* DCHS1 (132597681): protocadherin-16/23 [K16507]
* FAT4 (115857134): protocadherin Fat 4 [K16669]
* LIMD1 (115846574): LIM domain-containing protein [K16682]
* AJUBA (115852113): LIM domain-containing protein [K16682]
* WTIP (115862500): LIM domain-containing protein [K16682]
* NF2 (115855456): merlin [K16684]
* WWC1 (115838789): protein KIBRA [K16685]
* SAV1 (115852274): scaffold protein salvador [K16686]
* YAP1 (115867499): transcriptional coactivator YAP1 [K16687]
* ACTR2 (115864040): (RefSeq) actin-related protein 2 isoform X2 [K17260]
* ROCK2 (115846108): Rho-associated protein kinase 2 [K17388; EC 2.7.11.39]
* ACTR3 (115845690): (RefSeq) actin-related protein 3 [K18584]
* ACTR3B (115851884): (RefSeq) actin-related protein 3B isoform X1 [K18584]
* SHOC2 (115844964): leucine-rich repeat protein SHOC2 [K19613]
* ANKRD6 (115854849): ankyrin repeat domain-containing protein 6 [K21435]
* USH1C (115839618): harmonin [K21877]
* USH1G (115842599): Usher syndrome type-1G protein [K21878]
* TMC6 (115842676): transmembrane channel-like protein [K21988]
* TMC8 (115842678): transmembrane channel-like protein [K21988]
* TMC7 (115847366): transmembrane channel-like protein [K21988]
* TMC5 (115847373): transmembrane channel-like protein [K21988]
* TMC2 (115847563): transmembrane channel-like protein [K21988]
* TMC4 (115847772): transmembrane channel-like protein [K21988]
* TMC1 (115863817): transmembrane channel-like protein [K21988]
* TMC3 (115864722): transmembrane channel-like protein [K21988]
* LIMA1 (115841325): LIM domain and actin-binding protein 1 [K23026]
* CTNND2 (115853248): catenin delta-2 [K23491]
* CIB2 (115862736): calcium and integrin-binding protein 2 [K23837]
* LHFPL3 (115840885): LHFPL tetraspan subfamily member protein [K23893]
* LHFPL1 (115841671): LHFPL tetraspan subfamily member protein [K23893]
* LHFPL4 (115844060): LHFPL tetraspan subfamily member protein [K23893]
* LHFPL2 (115846999): LHFPL tetraspan subfamily member protein [K23893]
* LHFPL5 (115860783): LHFPL tetraspan subfamily member protein [K23893]
* LHFPL6 (115866690): LHFPL tetraspan subfamily member protein [K23893]
* TMIE (115846573): transmembrane inner ear expressed protein [K23907]
* PKP3 (115849525): plakophilin 3 [K28841]
